Organism: Thermanaeromonas toyohensis ToBE. Proteins placed by automatic annotation (unreviewed entries).

Sub-pathway: 1-deoxy-D-xylulose 5-phosphate from D-glyceraldehyde 3-phosphate and pyruvate
Step 1 of 1: 1-deoxy-D-xylulose-5-phosphate synthase (EC 2.2.1.7). Genes: dxs (SAMN00808754_2408, A0A1W1VYW7)
  D-glyceraldehyde 3-phosphate + pyruvate + H(+) = 1-deoxy-D-xylulose 5-phosphate + CO2 [RHEA:12605]

Pathway: 1-deoxy-D-xylulose 5-phosphate biosynthesis (metabolic intermediate biosynthesis) in Thermanaeromonas toyohensis ToBE.
